Pathway: Cysteine and methionine metabolism - Spiroplasma corruscae
KEGG pathway scou00270
Organism: Spiroplasma corruscae (Prokaryotes > Bacteria > Mycoplasmatota > Spiroplasma)
Genes are placed on KEGG's reference pathway by orthology. The organism may not use every step.
Class: Metabolism > Amino acid metabolism

Cysteine and methionine are sulfur-containing amino acids. Cysteine is synthesized from serine through different pathways in different organism groups. In bacteria and plants, cysteine is converted from serine (via acetylserine) by transfer of hydrogen sulfide. In animals, methionine-derived homocysteine is used as sulfur source and its condensation product with serine (cystathionine) is converted to cysteine. Cysteine is metabolized to pyruvate in multiple routes. Methionine is an essential amino acid, which animals cannot synthesize. In bacteria and plants, methionine is synthesized from aspartate. S-Adenosylmethionine (SAM), synthesized from methionine and ATP, is a methyl group donor in many important transfer reactions including DNA methylation for regulation of gene expression. SAM may also be used to regenerate methionine in the methionine salvage pathway.

Methionine degradation (module M00035, partly present)
(1) L-Methionine => S-Adenosyl-L-methionine. Orthophosphate + Diphosphate + S-Adenosyl-L-methionine <=> ATP + L-Methionine + H2O (R00177, EC 2.5.1.6). Catalysed by S-adenosylmethionine synthetase: metK (SCORR_v1c02000).
(2) S-Adenosyl-L-methionine => S-Adenosyl-L-homocysteine. S-Adenosyl-L-methionine + DNA cytosine <=> S-Adenosyl-L-homocysteine + 5-Methylcytosine in DNA (R04858, EC 2.1.1.37). Catalysed by DNA (cytosine-5)-methyltransferase 1: dcm (SCORR_v1c06790), dcm (SCORR_v1c06810).
(3) S-Adenosyl-L-homocysteine => L-Homocysteine. Reaction R00192. No gene is listed for this step.
(4) L-Serine + L-Homocysteine => L-Cystathionine. Reaction R01290. No gene is listed for this step.

Further reactions
- 5'-Methylthioadenosine => 5-Methylthio-D-ribose. 5'-Methylthioadenosine + H2O <=> Adenine + 5-Methylthio-D-ribose (R01401, EC 3.2.2.9). Catalysed by adenosylhomocysteine nucleosidase: mtnN (SCORR_v1c02900).
- S-Adenosyl-L-homocysteine => S-Ribosyl-L-homocysteine. S-Adenosyl-L-homocysteine + H2O <=> S-Ribosyl-L-homocysteine + Adenine (R00194, EC 3.2.2.9). Catalysed by adenosylhomocysteine nucleosidase: mtnN.
- Mercaptopyruvate => 3-Mercaptolactate. 3-Mercaptolactate + NAD+ <=> Mercaptopyruvate + NADH + H+ (R03104, EC 1.1.1.27). Catalysed by L-lactate dehydrogenase: ldh (SCORR_v1c01310).
